A KEGG organism pathway
Organism: Bubalus bubalis (water buffalo) (Eukaryotes > Animals > Mammals > Artiodactyla)
Genes are placed on KEGG's reference pathway by orthology. The organism may not use every step.

## Genes
  CFTR (102397474): cystic fibrosis transmembrane conductance regulator isoform X3 [K05031; EC 5.6.1.6]
  ABCC8 (102404986): ATP-binding cassette sub-family C member 8 isoform X2 [K05032]
  ABCC9 (102409222): ATP-binding cassette sub-family C member 9 isoform X1 [K05033]
  ABCA1 (102400056): phospholipid-transporting ATPase ABCA1 isoform X1 [K05641]
  ABCA2 (102391115): ATP-binding cassette sub-family A member 2 isoform X2 [K05642]
  102393607: ATP-binding cassette sub-family A member 17 isoform X1 [K05643]
  ABCA3 (102403552): phospholipid-transporting ATPase ABCA3 [K05643]
  102404003: phospholipid-transporting ATPase ABCA3 [K05643]
  102413010: phospholipid-transporting ATPase ABCA3 [K05643]
  ABCA4 (102413902): retinal-specific phospholipid-transporting ATPase ABCA4 isoform X2 [K05644]
  ABCA7 (102402109): phospholipid-transporting ATPase ABCA7 isoform X2 [K05645]
  ABCA12 (102400614): glucosylceramide transporter ABCA12 isoform X2 [K05646]
  ABCA5 (102389640): cholesterol transporter ABCA5 isoform X2 [K05648]
  ABCA6 (102413680): ATP-binding cassette sub-family A member 6 isoform X3 [K05649]
  ABCA9 (102413032): ATP-binding cassette sub-family A member 9 isoform X2 [K05651]
  102413990: ATP-binding cassette sub-family A member 10 isoform X3 [K05652]
  TAP1 (102391940): antigen peptide transporter 1 isoform X1 [K05653; EC 7.4.2.14]
  TAP2 (102391047): antigen peptide transporter 2 [K05654; EC 7.4.2.14]
  ABCB8 (102391538): mitochondrial potassium channel ATP-binding subunit [K05655]
  ABCB9 (102412309): ABC-type oligopeptide transporter ABCB9 [K05656]
  ABCB10 (102412080): ATP-binding cassette sub-family B member 10, mitochondrial [K05657]
  102395798: LOW QUALITY PROTEIN: ATP-dependent translocase ABCB1-like [K05658; EC 7.6.2.2]
  112577761: ATP-dependent translocase ABCB1 isoform X1 [K05658; EC 7.6.2.2]
  102391160: phosphatidylcholine translocator ABCB4 isoform X1 [K05659; EC 7.6.2.2]
  ABCB5 (102410904): ATP-binding cassette sub-family B member 5 isoform X1 [K05660]
  ABCB7 (102406958): iron-sulfur clusters transporter ABCB7, mitochondrial isoform X1 [K05662]
  ABCB11 (102415141): bile salt export pump isoform X1 [K05664]
  ABCC1 (102410242): multidrug resistance-associated protein 1 isoform X5 [K05665; EC 7.6.2.3]
  ABCC2 (102397456): ATP-binding cassette sub-family C member 2 isoform X1 [K05666]
  ABCC3 (102409447): ATP-binding cassette sub-family C member 3 isoform X1 [K05667]
  ABCC5 (102397513): multidrug resistance-associated protein 5 isoform X1 [K05668]
  ABCC6 (102404170): ATP-binding cassette sub-family C member 6 [K05669]
  102392421: multidrug resistance-associated protein 1 isoform X3 [K05670]
  ABCC11 (102398623): ATP-binding cassette sub-family C member 11 isoform X2 [K05671]
  ABCC12 (102395777): ATP-binding cassette sub-family C member 12 [K05672]
  102392111: ATP-binding cassette sub-family C member 4 [K05673]
  102392665: ATP-binding cassette sub-family C member 4 isoform X2 [K05673]
  102395698: ATP-binding cassette sub-family C member 4-like [K05673]
  102396286: LOW QUALITY PROTEIN: ATP-binding cassette sub-family C member 4-like [K05673]
  102398340: ATP-binding cassette sub-family C member 4 [K05673]
  102398488: ATP-binding cassette sub-family C member 4 isoform X1 [K05673]
  102409035: LOW QUALITY PROTEIN: ATP-binding cassette sub-family C member 4-like [K05673]
  102412250: LOW QUALITY PROTEIN: ATP-binding cassette sub-family C member 4-like [K05673]
  102412565: LOW QUALITY PROTEIN: ATP-binding cassette sub-family C member 4-like [K05673]
  102413340: LOW QUALITY PROTEIN: ATP-binding cassette sub-family C member 4-like [K05673]
  102413663: ATP-binding cassette sub-family C member 4 isoform X2 [K05673]
  102413807: ATP-binding cassette sub-family C member 4 isoform X1 [K05673]
  102415544: ATP-binding cassette sub-family C member 4 [K05673]
  112577712: ATP-binding cassette sub-family C member 4 [K05673]
  123328868: LOW QUALITY PROTEIN: ATP-binding cassette sub-family C member 4 [K05673]
  123464531: LOW QUALITY PROTEIN: ATP-binding cassette sub-family C member 4-like [K05673]
  123464538: ATP-binding cassette sub-family C member 4-like isoform X2 [K05673]
  123464828: ATP-binding cassette sub-family C member 4-like isoform X1 [K05673]
  ABCC10 (102406536): ATP-binding cassette sub-family C member 10 [K05674]
  ABCD1 (102414148): ATP-binding cassette sub-family D member 1 [K05675; EC 7.6.2.4]
  ABCD2 (102409643): ATP-binding cassette sub-family D member 2 [K05676; EC 7.6.2.4]
  ABCD3 (102415239): ATP-binding cassette sub-family D member 3 isoform X1 [K05677; EC 7.6.2.4]
  ABCD4 (102411700): lysosomal cobalamin transporter ABCD4 isoform X1 [K05678; EC 7.6.2.8]
  ABCG1 (102413213): ATP-binding cassette sub-family G member 1 isoform X1 [K05679]
  ABCG4 (102406451): ATP-binding cassette sub-family G member 4 isoform X2 [K05680]
  ABCG2 (102403900): broad substrate specificity ATP-binding cassette transporter ABCG2 isoform X1 [K05681]
  ABCG5 (102409491): ATP-binding cassette sub-family G member 5 isoform X2 [K05683]
  ABCG8 (102409829): ATP-binding cassette sub-family G member 8 [K05684]

The pathway described above: ABC transporters - Bubalus bubalis (water buffalo)
KEGG pathway bbub02010
Class: Environmental Information Processing > Membrane transport
